Solute transport > primary active transport > ABC superfamily > ABC2 family
Olea europaea, MapMan bin assignment (PLAZA 5.0)

Identifier: 24.1.3.2
Parent bin: Solute transport > primary active transport > ABC superfamily
Child terms with annotated genes: Solute transport > primary active transport > ABC superfamily > ABC2 family > subfamily ABCA transporter (3); Solute transport > primary active transport > ABC superfamily > ABC2 family > subfamily ABCG transporter (48)

Solute transport > primary active transport > ABC superfamily > ABC2 family > subfamily ABCA transporter (3):
- Oeu006481.1
- Oeu023112.1
- Oeu060784.1

Solute transport > primary active transport > ABC superfamily > ABC2 family > subfamily ABCG transporter (48):
Oeu005470.2, Oeu009479.1, Oeu014082.1, Oeu014854.1, Oeu015541.1, Oeu016977.2, Oeu019107.1, Oeu019803.1, Oeu020156.3, Oeu020157.1, Oeu020819.1, Oeu023610.1, Oeu024114.1, Oeu024309.1, Oeu026569.1, Oeu026789.1, Oeu029117.1, Oeu029184.2, Oeu030558.1, Oeu031738.1, Oeu032511.1, Oeu032704.1, Oeu032729.1, Oeu032822.1, Oeu034205.1,
Oeu034358.1, Oeu035164.1, Oeu035416.2, Oeu037145.1, Oeu038196.1, Oeu038382.1, Oeu042716.1, Oeu042717.1, Oeu044341.1, Oeu045027.1, Oeu045184.1, Oeu045345.1, Oeu049262.1, Oeu050196.1, Oeu051121.1, Oeu052892.1, Oeu056625.1, Oeu058077.1, Oeu058278.3, Oeu058293.1, Oeu059861.1, Oeu060255.1, Oeu060658.1
